# Protein translocation > peroxisome > importomer translocation system > receptor polyubiquitination system > component Pex10

Organism: Glycine max
Source: MapMan bin assignment (PLAZA 5.0)

Genes assigned to this bin (2):
- LOC100783914 (peroxisome biogenesis factor 10)
- LOC100816042 (peroxisome biogenesis factor 10)

Identifier: 23.4.1.4.2
Parent bin: Protein translocation > peroxisome > importomer translocation system > receptor polyubiquitination system
